EMBL GEMs Nocardiopsis potens DSM 45234: Pyruvate metabolism
Organism: Nocardiopsis potens DSM 45234
10 reactions and 12 genes.
The model file names no subsystems; reactions are grouped by the subsystem or pathway that their identifiers have in BiGG, VMH, KEGG or MetaCyc, so a group may be only a fragment of its pathway.

reaction | equation | compartment | EC | gene rule | PMID
ACKr: Acetate kinase | Acetate + ATP ⇌ Acetyl phosphate + ADP | cytosol | 2.7.2.15 | WP_017594542.1 | -
PTAr: Phosphotransacetylase | Acetyl-CoA + Phosphate ⇌ Acetyl phosphate + CoA | cytosol | 2.3.1.8 | WP_081620492.1 | -
ACS: Acetyl-CoA synthetase | Acetate + ATP + CoA → Acetyl-CoA + AMP + Diphosphate | cytosol | 6.2.1.1 | WP_017594011.1 or WP_026120701.1 | -
ALR3: Aldose reductase (acetol) | Acetol + H+ + NADPH → (S)-Propane-1,2-diol + NADP+ | cytosol | - | - | -
LALDO: D-Lactaldehyde NAD+ oxidoreductase (glutathione-formylating) | Reduced glutathione + D-Lactaldehyde + NAD+ ⇌ H+ + (R)-S-Lactoylglutathione + NADH | cytosol | - | WP_017592508.1 or WP_017594133.1 | -
OAADC: Oxaloacetate decarboxylase | H+ + Oxaloacetate → CO2 + Pyruvate | cytosol | 4.1.1.3 | WP_017591717.1 | -
PFOR: Pyruvate flavodoxin oxidoreductase | CoA + H+ + Pyruvate + Flavodoxin (oxidized) - obsolete → Acetyl-CoA + CO2 + Flavodoxin (reduced) - obsolete | cytosol | 1.2.7.-, 1.2.7.1 | WP_017593919.1 and WP_017594262.1 | -
PYRDC: Pyruvate decarboxylase | H+ + Pyruvate → Acetaldehyde + CO2 | cytosol | 4.1.1.1 | WP_017596154.1 | -
ALCD2ir: Alcohol dehydrogenase  reverse rxn  acetaldehyde   ethanol | Acetaldehyde + H+ + NADH → Ethanol + NAD+ | cytosol | 1.1.1.71 | WP_020380152.1 | -
ALCD2x: Alcohol dehydrogenase (ethanol) | Ethanol + NAD+ ⇌ Acetaldehyde + H+ + NADH | cytosol | 1.1.1.71 | WP_017592508.1 or WP_017593111.1 or WP_017594133.1 or WP_020380152.1 | -

Genes: WP_017594542.1, WP_017594011.1, WP_026120701.1, WP_020380152.1, WP_017592508.1, WP_017593111.1, WP_017594133.1, WP_017591717.1, WP_017593919.1, WP_017594262.1, WP_081620492.1, WP_017596154.1